Pyridoxal phosphate biosynthesis in Asaia bogorensis NBRC 16594

Genome GCF_001547995.1 (Alphaproteobacteria); 5 of 8 orthologous groups present.

- PdxB, 4-phosphoerythronate dehydrogenase (COG1052; EC 1.1.1.290): Asbog_RS00115 (WP_062163634.1, 311 aa), Asbog_RS06585 (WP_083510751.1, 326 aa)
  4-phospho-D-erythronate + NAD(+) = (R)-3-hydroxy-2-oxo-4-phosphooxybutanoate + NADH + H(+)
- dxs, Deoxyxylulose-5-phosphate synthase (COG1154; EC 2.2.1.7): Asbog_RS08070 (WP_062164747.1, 664 aa)
  D-glyceraldehyde 3-phosphate + pyruvate + H(+) = 1-deoxy-D-xylulose 5-phosphate + CO2
- pdxA, 4-hydroxy-L-threonine phosphate dehydrogenase PdxA (COG1995; EC 1.1.1.262): Asbog_RS12955 (WP_062165444.1, 328 aa)
  4-(phosphooxy)-L-threonine + NAD(+) = 3-amino-2-oxopropyl phosphate + CO2 + NADH
- pdxJ, Pyridoxine 5'-phosphate synthase PdxJ (COG0854; EC 2.6.99.2): Asbog_RS12950 (WP_062165443.1, 243 aa)
  3-amino-2-oxopropyl phosphate + 1-deoxy-D-xylulose 5-phosphate = pyridoxine 5'-phosphate + phosphate + 2 H2O + H(+)
- pdxH, Pyridoxine/pyridoxamine 5'-phosphate oxidase (COG0259; EC 1.4.3.5): Asbog_RS08285 (WP_062164773.1, 203 aa)
  (1) pyridoxamine 5'-phosphate + O2 + H2O = pyridoxal 5'-phosphate + H2O2 + NH4(+). (2) pyridoxine 5'-phosphate + O2 = pyridoxal 5'-phosphate + H2O2
Not found in this genome: pdxK (COG2240), SNZ1 (COG0214), SNZ2 (COG0311)
